# Rhizobium sp. CB3090

Carbohydrate-active enzymes of this genome, by CAZy family (locus or protein name [GenBank protein]).
Taxonomy ID: 3039156
Lineage: cellular organisms; Bacteria; Pseudomonadati; Pseudomonadota; Alphaproteobacteria; Hyphomicrobiales; Rhizobiaceae; Rhizobium/Agrobacterium group; Rhizobium; unclassified Rhizobium
Glycoside Hydrolases (GH) in 56 proteins; GlycosylTransferases (GT) in 72 proteins; Carbohydrate Esterases (CE) in 5 proteins; Carbohydrate-Binding Modules (CBM) in 9 proteins

GH1
  QA646_13285 [WFU08268.1]
GH2
  QA646_22185 [WFU12609.1]
  QA646_21525 [WFU12487.1]
  QA646_07875 [WFU10749.1]
  QA646_15815 [WFU08745.1]
GH3
  QA646_06020 (NagZ) [WFU10410.1]
  QA646_28725 [WFU12876.1]
GH4
  QA646_21570 [WFU12496.1]
  QA646_21545 [WFU12491.1]
GH5
  QA646_18090 [WFU09156.1]
GH8
  QA646_12805 [WFU08182.1]
GH13
  QA646_01320 [WFU09540.1]
  QA646_21135 (TreY) [WFU12412.1]
  QA646_10810 [WFU07811.1]
  QA646_24415 (TreS) [WFU11539.1]
GH15
  QA646_19005 [WFU12035.1]
  QA646_25265 [WFU11693.1]
  QA646_08310 [WFU10829.1]
GH16
  QA646_21445 [WFU12471.1]
  QA646_23940 [WFU11452.1]
  QA646_21345 [WFU12451.1]
GH19
  QA646_09840 [WFU07632.1]
GH20
  QA646_18170 [WFU09172.1]
GH23
  QA646_09510 [WFU07569.1]
  QA646_09535 [WFU07574.1]
  QA646_22315 [WFU12632.1]
  QA646_03590 [WFU09961.1]
GH25
  QA646_23625 [WFU11393.1]
  QA646_02155 [WFU09698.1]
  QA646_09555 [WFU07577.1]
GH26
  QA646_24005 [WFU11463.1]
GH38
  QA646_22255 [WFU12622.1]
GH42
  QA646_23130 [WFU11296.1]
GH43+CBM91
  QA646_07855 [WFU10745.1]
GH51
  QA646_09815 [WFU07627.1]
GH94
  QA646_22190 [WFU12610.1]
GH102
  QA646_16675 [WFU08905.1]
GH103
  QA646_16500 [WFU08871.1]
  QA646_09560 [WFU07578.1]
  QA646_17160 [WFU08987.1]
  QA646_12905 [WFU08199.1]
GH127
  QA646_22290 [WFU12627.1]
GH144
  QA646_15330 [WFU08653.1]
GH154
  QA646_15750 [WFU08735.1]
GH176
  QA646_24715 [WFU11595.1]
GHnc
  QA646_15760 [WFU08737.1]
  QA646_01210 [WFU09518.1]
GHnc+GH13
  QA646_24410 [WFU11538.1]
GT1
  QA646_27365 [WFU13067.1]
  QA646_21610 [WFU12503.1]
  QA646_21600 [WFU12501.1]
GT2
  QA646_27885 (NodC) [WFU13153.1]
  QA646_20250 [WFU12255.1]
  QA646_21335 [WFU12449.1]
  QA646_20240 [WFU12253.1]
  QA646_24010 [WFU11464.1]
  QA646_08530 [WFU10870.1]
  QA646_19170 [WFU12066.1]
  QA646_15360 [WFU08657.1]
  QA646_06960 [WFU10580.1]
  QA646_20445 [WFU12291.1]
  QA646_03445 [WFU09936.1]
  QA646_21365 [WFU12455.1]
  QA646_21325 [WFU12447.1]
  QA646_18400 [WFU11137.1]
  QA646_21330 [WFU12448.1]
  QA646_20255 [WFU12256.1]
  QA646_20440 [WFU12290.1]
  QA646_12795 (BcsA) [WFU08180.1]
  QA646_21355 [WFU12453.1]
GT2+GT2
  QA646_04430 [WFU10121.1]
GT4
  QA646_21495 [WFU12481.1]
  QA646_04390 [WFU10113.1]
  QA646_20265 [WFU12257.1]
  QA646_04375 [WFU10110.1]
  QA646_21510 [WFU12484.1]
  QA646_10200 [WFU07700.1]
  QA646_10845 [WFU07818.1]
  QA646_09290 [WFU11004.1]
  QA646_21605 [WFU12502.1]
  QA646_24720 [WFU11596.1]
  QA646_21660 [WFU12512.1]
  QA646_09375 [WFU11021.1]
  QA646_16230 [WFU08823.1]
  QA646_24745 [WFU11601.1]
  QA646_19685 [WFU12161.1]
  QA646_15355 [WFU08656.1]
  QA646_25040 [WFU11654.1]
GT4+GT4+GT4
  QA646_19690 [WFU12162.1]
GT5
  QA646_13055 (GlgA) [WFU08228.1]
GT8
  QA646_12400 [WFU08110.1]
GT19
  QA646_06410 (LpxB) [WFU10480.1]
GT20
  QA646_18750 (OtsA) [WFU09277.1]
GT25
  QA646_30030 [WFU13235.1]
  QA646_12310 [WFU08093.1]
  QA646_30035 [WFU13236.1]
  QA646_18105 [WFU09159.1]
GT26
  QA646_01285 [WFU09533.1]
GT28
  QA646_09450 (MurG) [WFU11034.1]
GT30
  QA646_01855 (WaaA) [WFU09640.1]
GT35
  QA646_13040 [WFU08225.1]
GT41
  QA646_12240 [WFU08081.1]
  QA646_01155 [WFU09507.1]
GT51
  QA646_18340 (PbpC) [WFU09201.1]
  QA646_17300 [WFU09013.1]
  QA646_20650 [WFU12327.1]
  QA646_05000 [WFU10222.1]
  QA646_16050 (MtgA) [WFU11114.1]
  QA646_03250 [WFU09898.1]
GT73
  QA646_10210 [WFU07702.1]
GT83
  QA646_03440 [WFU09935.1]
GT84+GH189+GH94
  QA646_16125 [WFU08802.1]
GT107
  QA646_09120 [WFU11046.1]
GT119
  QA646_09455 (FtsW) [WFU11035.1]
GT121
  QA646_16225 [WFU08822.1]
GTnc
  QA646_10205 [WFU07701.1]
  QA646_21340 [WFU12450.1]
  QA646_21500 [WFU12482.1]
  QA646_20780 [WFU12348.1]
  QA646_01985 [WFU09665.1]
CE4
  QA646_11015 (PuuE) [WFU07851.1]
  QA646_04035 [WFU10046.1]
  QA646_27880 (NodB) [WFU13152.1]
CE9
  QA646_15905 (NagA) [WFU08761.1]
CE11
  QA646_09405 (LpxC) [WFU11027.1]
CBM48+GH13
  QA646_21130 (TreZ) [WFU12411.1]
  QA646_24420 (GlgB) [WFU11540.1]
  QA646_21140 (GlgX) [WFU12413.1]
  QA646_13065 (GlgX) [WFU08230.1]
  QA646_13045 (GlgB) [WFU08226.1]
CBM50
  QA646_03775 [WFU09997.1]
  QA646_12865 [WFU08193.1]
CBM50+CBM50
  QA646_06065 [WFU10418.1]